Sulfite reduction in Sutterella wadsworthensis 2_1_59BFAA

Class: Sulfur metabolism. Proteins placed by automatic annotation (unreviewed entries).

Member. Genes: HMPREF9465_01018 (K1JUL3)
  [protein]-disulfide + hydrogen sulfide + 2 A + 3 H2O = [protein]-dithiol + sulfite + 2 AH2 + H(+) [RHEA:51676]
